Organism: Oryza sativa Japonica Group
Source: MapMan bin assignment (MapMan store resource 541)

Genes assigned to this bin (1):
- LOC4347985 (U1 small nuclear ribonucleoprotein 70 kDa)

MapMan bin: RNA processing > pre-RNA splicing > U2-type-intron-specific major spliceosome > U1 small nuclear ribonucleoprotein particle (snRNP) > protein factor (U1-70K)
Identifier: 16.1.1.1.1
Parent bin: RNA processing > pre-RNA splicing > U2-type-intron-specific major spliceosome > U1 small nuclear ribonucleoprotein particle (snRNP)
